A KEGG organism pathway
Organism: Elizabethkingia miricola (Prokaryotes > Bacteria > Bacteroidota > Elizabethkingia)
Projected from a reference pathway through KEGG orthologs, so not all of it need apply to this organism.

[Reaction sequence 1]
1. D-Glucose 1-phosphate => dTDP-glucose. dTTP + D-Glucose 1-phosphate <=> Diphosphate + dTDP-glucose (R02328, EC 2.7.7.24). Catalysed by glucose-1-phosphate thymidylyltransferase: rmlA (VO54_03352).
2. dTDP-glucose => dTDP-4-oxo-6-deoxy-D-glucose. dTDP-glucose <=> dTDP-4-oxo-6-deoxy-D-glucose + H2O (R06513, EC 4.2.1.46). Catalysed by dTDP-glucose 4,6-dehydratase: rfbB (VO54_03351).
3. dTDP-4-oxo-6-deoxy-D-glucose <=> dTDP-4-dehydro-beta-L-rhamnose (R06514, EC 5.1.3.13). Catalysed by dTDP-4-dehydrorhamnose 3,5-epimerase: rfbC (VO54_03350).
4. dTDP-4-dehydro-beta-L-rhamnose => dTDP-L-rhamnose. dTDP-L-rhamnose + NADP+ <=> dTDP-4-dehydro-beta-L-rhamnose + NADPH + H+ (R02777, EC 1.1.1.133). Catalysed by dTDP-4-dehydrorhamnose reductase: rmlD_1 (VO54_02403), rmlD_2 (VO54_02735).

[Reaction sequence 2]
1. UDP-N-acetyl-alpha-D-glucosamine => UDP-N-acetyl-2-amino-2-deoxy-D-glucuronate. UDP-N-acetyl-alpha-D-glucosamine + 2 NAD+ + H2O <=> UDP-N-acetyl-2-amino-2-deoxy-D-glucuronate + 2 NADH + 2 H+ (R00421, EC 1.1.1.136). Catalysed by UDP-N-acetyl-D-glucosamine/UDP-N-acetyl-D-galactosamine dehydrogenase: wbpA_1 (VO54_03332), wbpA_2 (VO54_03643).
2. UDP-N-acetyl-2-amino-2-deoxy-D-glucuronate <=> UDP-N-acetyl-D-galactosaminuronic acid (R08706, EC 5.1.3.45). Catalysed by UDP-N-acetylglucosamine/UDP-N-acetyl-alpha-D-glucosaminouronate 4-epimerase: galE_4 (VO54_03331).
3. From the substrate of step 1: UDP-N-acetyl-alpha-D-glucosamine <=> UDP-N-acetyl-D-galactosamine (R00418, EC 5.1.3.7). Catalysed by UDP-N-acetylglucosamine/UDP-N-acetyl-alpha-D-glucosaminouronate 4-epimerase: galE_4.
4. UDP-N-acetyl-D-galactosamine => UDP-N-acetyl-D-galactosaminuronic acid. UDP-N-acetyl-D-galactosamine + 2 NAD+ + H2O <=> UDP-N-acetyl-D-galactosaminuronic acid + 2 NADH + 2 H+ (R06894, EC 1.1.1.-). Catalysed by UDP-N-acetyl-D-glucosamine/UDP-N-acetyl-D-galactosamine dehydrogenase: wbpA_1, wbpA_2.

[Reaction sequence 3 (genes listed for only part of it)]
1. UDP-N-acetyl-alpha-D-glucosamine => UDP-N-acetyl-2-amino-2-deoxy-D-glucuronate. Reaction R00421 (wbpA_1, wbpA_2), as in step 1 of reaction sequence 2.
2. UDP-N-acetyl-2-amino-2-deoxy-D-glucuronate => UDP-2-acetamido-2-deoxy-alpha-D-ribo-hex-3-uluronate. Reaction R10140. No gene is listed for this step.
3. UDP-2-acetamido-2-deoxy-alpha-D-ribo-hex-3-uluronate => UDP-2-acetamido-3-amino-2,3-dideoxy-alpha-D-glucuronate. UDP-2-acetamido-2-deoxy-alpha-D-ribo-hex-3-uluronate + L-Glutamate <=> UDP-2-acetamido-3-amino-2,3-dideoxy-alpha-D-glucuronate + 2-Oxoglutarate (R10141, EC 2.6.1.98). Catalysed by UDP-2-acetamido-2-deoxy-ribo-hexuluronate aminotransferase: wbpE (VO54_00724).
4. UDP-2-acetamido-3-amino-2,3-dideoxy-alpha-D-glucuronate => UDP-2,3-diacetamido-2,3-dideoxy-alpha-D-glucuronate. Acetyl-CoA + UDP-2-acetamido-3-amino-2,3-dideoxy-alpha-D-glucuronate <=> CoA + UDP-2,3-diacetamido-2,3-dideoxy-alpha-D-glucuronate (R10100, EC 2.3.1.201). Catalysed by UDP-2-acetamido-3-amino-2,3-dideoxy-glucuronate N-acetyltransferase: fdtC (VO54_03335).
5. UDP-2,3-diacetamido-2,3-dideoxy-alpha-D-glucuronate => UDP-2,3-diacetamido-2,3-dideoxy-alpha-D-mannuronate. Reaction R09600. No gene is listed for this step.

[Further reactions]
UDP-glucose => UDP-glucuronate. UDP-glucose + H2O + 2 NAD+ <=> UDP-glucuronate + 2 NADH + 2 H+ (R00286, EC 1.1.1.22). Catalysed by UDPglucose 6-dehydrogenase: tuaD (VO54_02903).
D-Mannose 1-phosphate <=> GDP-mannose. GTP + D-Mannose 1-phosphate <=> Diphosphate + GDP-mannose (R00885, EC 2.7.7.13). Catalysed by mannose-1-phosphate guanylyltransferase: rfbM (VO54_02470).

[Other genes on the map]
galE_1 (VO54_00723): UDP-glucose 4-epimerase [K01784; EC 5.1.3.2]
galE_2 (VO54_02543): UDP-glucose 4-epimerase [K08679; EC 5.1.3.6]
algA (VO54_02162): Alginate biosynthesis protein AlgA [K01809; EC 5.3.1.8]
algC (VO54_02590): Phosphomannomutase/phosphoglucomutase [K01840; EC 5.4.2.8]

[Compounds on the reference map, across all species]
UDP-glucose; UDP-N-acetyl-alpha-D-glucosamine; UDP-alpha-D-galactose; D-Fructose 6-phosphate; GDP-mannose; D-Glucose 1-phosphate; CMP-N-acetylneuraminate; UDP-glucuronate; UDP-N-acetyl-D-galactosamine; N-Acetylneuraminate; D-Mannose 6-phosphate; GDP-L-fucose; CDP-glucose; UDP-D-galacturonate; D-Mannose 1-phosphate; N-Acetyl-D-mannosamine; dTDP-4-dehydro-beta-L-rhamnose; dTDP-glucose; UDP-N-acetyl-D-mannosamine; CDP-4-dehydro-6-deoxy-D-glucose; GDP-4-dehydro-6-deoxy-D-mannose; CDP-abequose; UDP-L-iduronate; GDP-6-deoxy-D-talose; GDP-6-deoxy-D-mannose; dTDP-6-deoxy-beta-L-talose; dTDP-L-rhamnose; CDP-3,6-dideoxy-D-glucose; CDP-3,6-dideoxy-D-mannose; UDP-alpha-D-galactofuranose; dTDP-4-amino-4,6-dideoxy-D-glucose; CDP-4-dehydro-3,6-dideoxy-D-glucose; dTDP-4-amino-4,6-dideoxy-D-galactose; N-Acetyl-alpha-D-glucosamine 1-phosphate; UDP-N-acetyl-2-amino-2-deoxy-D-glucuronate; UDP-2-acetamido-4-dehydro-2,6-dideoxyglucose; UDP-2-acetamido-4-amino-2,4,6-trideoxy-alpha-D-glucose; dTDP-4-acetamido-4,6-dideoxy-D-glucose; UDP-N-acetyl-D-mannosaminouronate; dTDP-D-fucose; dTDP-4-oxo-6-deoxy-D-glucose; dTDP-3-oxo-6-deoxy-D-glucose; dTDP-3-amino-3,6-dideoxy-D-glucose; UDP-N-acetyl-D-galactosaminuronic acid; CDP-4-dehydro-3,6-dideoxy-D-glucose epimer; CDP-ascarylose; UDP-2,3-diacetamido-2,3-dideoxy-alpha-D-glucuronate; UDP-2,3-diacetamido-2,3-dideoxy-alpha-D-mannuronate; UDP-2-acetamido-2,6-dideoxy-beta-L-arabino-hexos-4-ulose; dTDP-3-amino-3,6-dideoxy-alpha-D-galactopyranose; dTDP-3-dehydro-6-deoxy-alpha-D-galactopyranose; UDP-4-amino-4,6-dideoxy-N-acetyl-beta-L-altrosamine; UDP-2,4-bis(acetamido)-2,4,6-trideoxy-beta-L-altropyranose; 2,4-Bis(acetamido)-2,4,6-trideoxy-beta-L-altropyranose; Pseudaminic acid; CMP-pseudaminic acid; dTDP-3-acetamido-3,6-dideoxy-alpha-D-galactopyranose; UDP-2-acetamido-3-amino-2,3-dideoxy-alpha-D-glucuronate; UDP-2-acetamido-2-deoxy-alpha-D-ribo-hex-3-uluronate; dTDP-4-acetamido-4,6-dideoxy-alpha-D-galactose; GDP-4-dehydro-3,6-dideoxy-alpha-D-mannose; GDP-beta-L-colitose; GDP-4-amino-4,6-dideoxy-alpha-D-mannose; GDP-4-acetamido-4,6-dideoxy-alpha-D-mannose; dTDP-alpha-D-fucofuranose; UDP-2-acetamido-2,6-dideoxy-beta-L-talose; UDP-2-acetamido-2,6-dideoxy-beta-L-lyxo-4-hexulose; UDP-N-acetyl-beta-L-fucosamine; UDP-2-acetamido-2-deoxy-alpha-D-galacturonamide; UDP-2,3-dideoxy-2-acetamido-3-acetamidino-alpha-D-mannuronic acid; UDP-2-acetamido-4-(D-alanylamino)-2,4,6-trideoxy-alpha-D-glucopyranose; UDP-2-acetamido-4-(D-alanylamino)-2,4,6-trideoxy-alpha-D-mannopyranose; 2-Acetamido-4-(D-alanylamino)-2,4,6-trideoxy-D-mannopyranose; 5-N-Acetyl-7-N-(D-alanyl)-legionaminic acid; CMP-5-N-acetyl-7-N-(D-alanyl)-legionaminic acid; UDP-2,4-diacetamido-2,4,6-trideoxy-beta-L-idose; UDP-2,4-diacetamido-2,4,6-trideoxy-beta-L-gulose; 2,4-Diacetamido-2,4,6-trideoxy-beta-L-gulose; 5,7-Diacetamido-3,5,7,9-tetradeoxy-L-glycero-D-galacto-non-2-ulosonic acid; CMP-5,7-diacetamido-3,5,7,9-tetradeoxy-L-glycero-D-galacto-non-2-ulosonic acid; dTDP-3-acetamido-3,6-dideoxy-alpha-D-glucose; UDP-2-acetamido-2,6-dideoxy-beta-L-mannose; UDP-2-acetamido-2,6-dideoxy-beta-L-glucose; UDP-2-acetamido-2,6-dideoxy-alpha-D-galactose; UDP-2-acetamido-2,6-dideoxy-alpha-D-glucose; UDP-2,6-dideoxy-2-acetamidino-beta-L-galactose; UDP-4-amino-4,6-dideoxy-N-acetyl-beta-L-idosamine; GDP-N-formyl-alpha-D-perosamine; UDP-2-acetamido-4-amino-2,4,6-trideoxy-D-galactose; UDP-2-acetamido-2-deoxy-L-altruronic acid

This pathway is O-Antigen nucleotide sugar biosynthesis - Elizabethkingia miricola.
KEGG pathway elb00541
Class: Metabolism > Glycan biosynthesis and metabolism

The O-antigen is a repetitive glycan polymer with a repeat unit of two to six sugar residues, and comprises the outermost and immunogenic domain of the lipopolysaccharide (map00540). Most of the sugar residues are derived from nucleotide sugars and the genes for their biosynthesis seem to be well conserved among Gram-negative bacterial species. They include UDP-sugars synthesized from Glc-1P via UDP-Glc or from GlcNAc-1P via UDP-GlcNAc, GDP-sugars synthesized from Fru-6P via GDP-Man, and dTDP-sugars and CDP-sugars synthesized from Glc-1P via dTDP-Glc and CDP-Glc, respectively. CMP-sugars are also synthesized from UDP-GlcNAc. The O-antigen nucleotide sugar biosynthesis genes often form gene clusters with glycosyltransferase genes and other processing genes such as for translocation and polymerization.

[Modules complete in this genome]
CMP-KDO biosynthesis, ribulose-5P => CMP-KDO (M00063)
dTDP-L-Rha biosynthesis, Glc-1P => dTDP-L-Rha (M00793)
UDP-GalNAcA biosynthesis, UDP-GlcNAc => UDP-GalNAcA (M01036)

[Related pathways]
Amino sugar and nucleotide sugar metabolism
